# ECM-receptor interaction - Dendronephthya gigantea (soft corals)
KEGG pathway dgt04512
Organism: Dendronephthya gigantea (soft corals) (Eukaryotes > Animals > other Eumetazoa > Cnidarians)
Derived from the reference map by orthology, which does not show that the pathway is active here.
Class: Environmental Information Processing > Signaling molecules and interaction

[Interactions and regulation (reference wiring, genes placed by orthology)]
  114520450 [COL2A] group (114520450 [COL2A], 114520561 [COL2A], 114520589 [COL2A], 114520597 [COL2A], 114522606 [COL2A], 114528121 [COL4A], 114528129 [COL4A], 114533419 [COL4A], 114533247 [COL6A], 114538595 [COL6A]) activates 114521363 [ITGB1]/114522917 [ITGB1]/114522947 [ITGB1].
  114518882 [LAMC1] group (114518882 [LAMC1], 114519029 [LAMB1], 114521731 [LAMB1], 114533674 [LAMB1], 114522720 [LAMA3_5], 114525064 [LAMA3_5], 114525330 [LAMA3_5], 114529436 [LAMA3_5], 114530253 [LAMA3_5], 114535007 [LAMA3_5]) activates 114521363 [ITGB1]/114522917 [ITGB1]/114522947 [ITGB1].
  114520450 [COL2A] group activates 114521363 [ITGB1]/114522917 [ITGB1]/114522947 [ITGB1].
  114518882 [LAMC1] group activates 114521363 [ITGB1]/114522917 [ITGB1]/114522947 [ITGB1].
  114518882 [LAMC1] group activates the complex of 114526971 [ITGA3] + 114521363 [ITGB1]/114522917 [ITGB1]/114522947 [ITGB1].
  114523303 [THBS2S] group (114523303 [THBS2S], 114529508 [THBS2S], 114533812 [THBS2S], 114533813 [THBS2S]) activates the complex of 114526971 [ITGA3] + 114521363 [ITGB1]/114522917 [ITGB1]/114522947 [ITGB1].
  114520450 [COL2A] group activates the complex of 114526971 [ITGA3] + 114521363 [ITGB1]/114522917 [ITGB1]/114522947 [ITGB1].
  114520450 [COL2A] group activates the complex of 114515910 [ITGA9] + 114521363 [ITGB1]/114522917 [ITGB1]/114522947 [ITGB1].
  114518882 [LAMC1] group activates the complex of 114515910 [ITGA9] + 114521363 [ITGB1]/114522917 [ITGB1]/114522947 [ITGB1].
  114520450 [COL2A] group activates 114521363 [ITGB1]/114522917 [ITGB1]/114522947 [ITGB1].
  114520450 [COL2A] group activates 114521363 [ITGB1]/114522917 [ITGB1]/114522947 [ITGB1].
  114518882 [LAMC1] group activates 114521363 [ITGB1]/114522917 [ITGB1]/114522947 [ITGB1].
  114518882 [LAMC1] group activates 114523388 [DAG1].
  114518882 [LAMC1] group activates 114521363 [ITGB1]/114522917 [ITGB1]/114522947 [ITGB1].
  114524885 [HMMR] is linked to Hyaluronic acid via Hyaluronic acid.

[Genes]
  114520450: fibril-forming collagen alpha chain-like [K19719]
  114520561: collagen alpha-2(I) chain-like isoform X1 [K19719]
  114520589: collagen alpha-1(I) chain-like [K19719]
  114520597: fibril-forming collagen alpha chain-like [K19719]
  114522606: collagen alpha-1(I) chain-like isoform X1 [K19719]
  114528121: fibril-forming collagen alpha chain-like [K06237]
  114528129: collagen alpha-5(IV) chain-like [K06237]
  114533419: mucin-19-like [K06237]
  114533247: uncharacterized protein LOC114533247 [K06238]
  114538595: collagen alpha-6(VI) chain-like isoform X1 [K06238]
  114522720: laminin subunit gamma-1-like [K06240]
  114525064: laminin subunit alpha-like [K06240]
  114525330: laminin subunit alpha-3-like [K06240]
  114529436: laminin subunit alpha-2-like [K06240]
  114530253: laminin subunit alpha-like [K06240]
  114535007: laminin subunit alpha-like [K06240]
  114519029: laminin subunit beta-2-like [K05636]
  114521731: laminin subunit beta-1-like [K05636]
  114533674: laminin subunit alpha-like [K05636]
  114518882: laminin subunit gamma-1-like [K05635]
  114523303: uncharacterized protein LOC114523303 [K04659]
  114529508: cartilage oligomeric matrix protein-like [K04659]
  114533812: cartilage oligomeric matrix protein-like [K04659]
  114533813: cartilage oligomeric matrix protein-like [K04659]
  114526971: integrin alpha-7-like [K06482]
  114515910: integrin alpha-PS2-like [K06585]
  114521363: integrin beta-2-like isoform X1 [K05719]
  114522917: integrin beta-2-like isoform X1 [K05719]
  114522947: integrin beta-1-A-like [K05719]
  114523388: dystroglycan-like [K06265]
  114524885: hyaluronan-mediated motility receptor-like [K06267]
